# Solute transport > carrier-mediated transport > MFS superfamily > DHA-1 family

Organism: Oryza sativa ssp. indica
Source: MapMan bin assignment (PLAZA 5.0)

Solute transport > carrier-mediated transport > MFS superfamily > DHA-1 family > metal chelator transporter (ZIF/TOM) (13):
OsR498G1119378000.01, OsR498G1220892600.01, OsR498G0510217500.01, OsR498G1220891200.01, OsR498G0713631300.01, OsR498G0100669200.01, OsR498G1119378200.01, OsR498G0100625600.01, OsR498G1220890400.01, OsR498G1119379400.01, OsR498G1119382000.01, OsR498G1119380200.01, OsR498G1220891600.01

Solute transport > carrier-mediated transport > MFS superfamily > DHA-1 family > metal chelator transporter (TCR) (4):
OsR498G0204483700.01, OsR498G0510418500.01, OsR498G0510418900.01, OsR498G1119426800.01

Solute transport > carrier-mediated transport > MFS superfamily > DHA-1 family > phosphate transporter (PHT5) (4):
OsR498G0204524700.01, OsR498G0409117500.01, OsR498G0917816200.01, OsR498G0611560300.01

Identifier: 24.2.2.2
Parent bin: Solute transport > carrier-mediated transport > MFS superfamily
Child terms with annotated genes: Solute transport > carrier-mediated transport > MFS superfamily > DHA-1 family > metal chelator transporter (ZIF/TOM) (13); Solute transport > carrier-mediated transport > MFS superfamily > DHA-1 family > metal chelator transporter (TCR) (4); Solute transport > carrier-mediated transport > MFS superfamily > DHA-1 family > phosphate transporter (PHT5) (4)
